Pathway: Valine, leucine and isoleucine biosynthesis - Debaryomyces hansenii
KEGG pathway dha00290
Organism: Debaryomyces hansenii (Eukaryotes > Fungi > Ascomycetes > Pichiomycetes)
Genes are placed on KEGG's reference pathway by orthology. The organism may not use every step.
Class: Metabolism > Amino acid metabolism

## Valine/isoleucine biosynthesis, pyruvate => valine / 2-oxobutanoate => isoleucine (module M00019, complete in this genome)
Step 1: Pyruvate => (S)-2-Acetolactate. (S)-2-Acetolactate + CO2 <=> 2 Pyruvate (R00226, EC 2.2.1.6). Catalysed by acetolactate synthase I/II/III large subunit: DEHA2G02134g; acetolactate synthase I/III small subunit: DEHA2E21604g.
Step 2: (S)-2-Acetolactate <=> 3-Hydroxy-3-methyl-2-oxobutanoic acid (R05071, EC 1.1.1.86). Catalysed by ketol-acid reductoisomerase: DEHA2F09570g.
Step 3: 3-Hydroxy-3-methyl-2-oxobutanoic acid <=> (R)-2,3-Dihydroxy-3-methylbutanoate. (R)-2,3-Dihydroxy-3-methylbutanoate + NADP+ <=> 3-Hydroxy-3-methyl-2-oxobutanoic acid + NADPH + H+ (R04440, EC 1.1.1.86). Catalysed by ketol-acid reductoisomerase: DEHA2F09570g.
  Alternative to steps 2-3: (S)-2-Acetolactate => (R)-2,3-Dihydroxy-3-methylbutanoate. (R)-2,3-Dihydroxy-3-methylbutanoate + NADP+ <=> (S)-2-Acetolactate + NADPH + H+ (R04439, EC 1.1.1.86). Catalysed by ketol-acid reductoisomerase: DEHA2F09570g.
Step 4: (R)-2,3-Dihydroxy-3-methylbutanoate => 3-Methyl-2-oxobutanoic acid. (R)-2,3-Dihydroxy-3-methylbutanoate <=> 3-Methyl-2-oxobutanoic acid + H2O (R04441, EC 4.2.1.9). Catalysed by dihydroxy-acid dehydratase: DEHA2D14124g.
Step 5: 3-Methyl-2-oxobutanoic acid => L-Valine. L-Valine + 2-Oxoglutarate <=> 3-Methyl-2-oxobutanoic acid + L-Glutamate (R01214, EC 2.6.1.42). Catalysed by branched-chain amino acid aminotransferase: DEHA2D06952g.
Step 6: New starting compound: 2-Oxobutanoate => (S)-2-Aceto-2-hydroxybutanoate. Pyruvate + 2-Oxobutanoate <=> (S)-2-Aceto-2-hydroxybutanoate + CO2 (R08648, EC 2.2.1.6). Catalysed by acetolactate synthase I/II/III large subunit: DEHA2G02134g; acetolactate synthase I/III small subunit: DEHA2E21604g.
Step 7: (S)-2-Aceto-2-hydroxybutanoate <=> (R)-3-Hydroxy-3-methyl-2-oxopentanoate (R05069, EC 1.1.1.86). Catalysed by ketol-acid reductoisomerase: DEHA2F09570g.
Step 8: (R)-3-Hydroxy-3-methyl-2-oxopentanoate <=> (R)-2,3-Dihydroxy-3-methylpentanoate. (R)-2,3-Dihydroxy-3-methylpentanoate + NADP+ <=> (R)-3-Hydroxy-3-methyl-2-oxopentanoate + NADPH + H+ (R05068, EC 1.1.1.86). Catalysed by ketol-acid reductoisomerase: DEHA2F09570g.
Step 9: (R)-2,3-Dihydroxy-3-methylpentanoate => (S)-3-Methyl-2-oxopentanoic acid. (R)-2,3-Dihydroxy-3-methylpentanoate <=> (S)-3-Methyl-2-oxopentanoic acid + H2O (R05070, EC 4.2.1.9). Catalysed by dihydroxy-acid dehydratase: DEHA2D14124g.
Step 10: (S)-3-Methyl-2-oxopentanoic acid => L-Isoleucine. L-Isoleucine + 2-Oxoglutarate <=> (S)-3-Methyl-2-oxopentanoic acid + L-Glutamate (R02199, EC 2.6.1.42). Catalysed by branched-chain amino acid aminotransferase: DEHA2D06952g.

## Leucine biosynthesis, 2-oxoisovalerate => 2-oxoisocaproate (module M00432, complete in this genome)
Step 1: 3-Methyl-2-oxobutanoic acid + Acetyl-CoA => alpha-Isopropylmalate. alpha-Isopropylmalate + CoA <=> Acetyl-CoA + 3-Methyl-2-oxobutanoic acid + H2O (R01213, EC 2.3.3.13). Catalysed by 2-isopropylmalate synthase: DEHA2A13156g, DEHA2B13288g.
Step 2: alpha-Isopropylmalate <=> (2R,3S)-3-Isopropylmalate. alpha-Isopropylmalate <=> 2-Isopropylmaleate + H2O (R03968, EC 4.2.1.33). Catalysed by 3-isopropylmalate dehydratase: DEHA2C11660g. Then: (2R,3S)-3-Isopropylmalate <=> 2-Isopropylmaleate + H2O (R04001, EC 4.2.1.33). Catalysed by 3-isopropylmalate dehydratase: DEHA2C11660g.
Step 3: (2R,3S)-3-Isopropylmalate => 4-Methyl-2-oxopentanoate. (2R,3S)-3-Isopropylmalate + NAD+ <=> (2S)-2-Isopropyl-3-oxosuccinate + NADH + H+ (R04426, EC 1.1.1.85). Catalysed by 3-isopropylmalate dehydrogenase: DEHA2G10978g. Then: 4-Methyl-2-oxopentanoate + CO2 <=> (2S)-2-Isopropyl-3-oxosuccinate (R01652). Non-enzymatic.

## Further reactions
  L-Threonine => 2-Oxobutanoate. L-Threonine <=> 2-Oxobutanoate + Ammonia (R00996, EC 4.3.1.19). Catalysed by threonine dehydratase: DEHA2F02244g; L-serine/L-threonine ammonia-lyase: DEHA2A02090g, DEHA2D01738g.
  D-erythro-3-Methylmalate => 2-Oxobutanoate. 2-Oxobutanoate + CO2 + NADH + H+ <=> D-erythro-3-Methylmalate + NAD+ (R00994, EC 1.1.1.85). Catalysed by 3-isopropylmalate dehydrogenase: DEHA2G10978g.
  L-Leucine <=> 4-Methyl-2-oxopentanoate. L-Leucine + 2-Oxoglutarate <=> 4-Methyl-2-oxopentanoate + L-Glutamate (R01090, EC 2.6.1.42). Catalysed by branched-chain amino acid aminotransferase: DEHA2D06952g.

## Modules complete in this genome
  Valine/isoleucine biosynthesis, pyruvate => valine / 2-oxobutanoate => isoleucine (M00019)
  Isoleucine biosynthesis, threonine => 2-oxobutanoate => isoleucine (M00570)
  Leucine biosynthesis, 2-oxoisovalerate => 2-oxoisocaproate (M00432)
